Vesicle trafficking > post-Golgi trafficking > vesicle tethering > RAB-GTPase activities > F-class RAB GTPase
Malus domestica, MapMan bin assignment (PLAZA 5.0)

Identifier: 22.3.4.1.6
Parent bin: Vesicle trafficking > post-Golgi trafficking > vesicle tethering > RAB-GTPase activities

Genes assigned to this bin (7):
MD01G1103700, MD02G1048000, MD05G1256700, MD07G1170500, MD09G1212500, MD10G1237200, MD17G1194500
